L-cysteine biosynthesis in Faecalibacterium duncaniae

Class: Amino-acid biosynthesis. Proteins placed by automatic annotation (unreviewed entries).

Sub-pathway: L-cysteine from L-serine
Step 1 of 2: serine O-acetyltransferase (EC 2.3.1.30). Genes: cysE (FAEPRAA2165_00336, C7H242)
  L-serine + acetyl-CoA = O-acetyl-L-serine + CoA [RHEA:24560]
Step 2 of 2: cysteine synthase (EC 2.5.1.47). Genes: cysK (FAEPRAA2165_03463, C7HAV1)
  O-acetyl-L-serine + hydrogen sulfide = L-cysteine + acetate [RHEA:14829]
